Carbohydrate-active enzymes of one genome, by CAZy family (JGI protein ids).
Glycoside Hydrolases (GH) in 239 proteins; GlycosylTransferases (GT) in 83 proteins; Polysaccharide Lyases (PL) in 19 proteins; Carbohydrate Esterases (CE) in 27 proteins; Auxiliary Activitys (AA) in 105 proteins; Carbohydrate-Binding Modules (CBM) in 48 proteins

GH1
  1398098
  1345028
GH2
  1398745
  1487349
  1437352
  1437365
GH3
  1408055
  1477692
  1472179
  1412329
  1364811
  615361
  1520904
  224000
GH5
  1179588
  1412845
  1551024
  1347474
  1500861
  1410691
  1395068
  1486864
  1395674
  1063890
  1345941
  1412847
  1424132
  1455851
  1441815
GH7
  1479303
  1347545
  355477
GH9
  1342865
GH10
  1357405
  1486161
  1520578
GH12
  626588
  973237
  1351738
GH13
  1395116
  1363680
  1504064
  1466777
  1489857
GH13+CBM20
  1411948
GH13+GH133
  1398559
GH13+GT5
  1395807
GH15
  1114419
GH15+CBM20
  1349191
GH16
  1489360
  1455212
  694281
  1337990
  1457484
  1456916
  985731
  1353832
  1517609
  1348617
  1040315
  1338413
  1401755
  1397684
  1405750
  1483382
  1481681
  1395426
  1396230
  1342973
  1349291
  1348587
  1356004
  1484581
  1405458
  1349667
  1337257
  35375
  1344478
  1485452
  1408200
  460503
GH17
  1482581
  1335393
  1482582
GH18
  1484123
  5283
  1356658
  1478001
  683429
  3409
  1419476
  1351991
  6199
  1418516
  682939
  1339983
  1456687
  1396915
  1456450
  5921
  1420357
  1476470
  84925
  1339801
GH18+CBM5
  1334741
  1457510
  1364210
GH18+CBM5+CBM5
  1427769
GH20
  459474
  638048
  637256
  1401860
  1466830
GH23
  1478559
GH25
  1557862
GH27
  1338184
  1399901
GH28
  1407586
  1420086
  1487313
  1411111
  1362837
  1340240
  608482
  1371196
  1447784
  1012467
  815423
GH30
  784226
  1350010
  1495871
GH31
  1349029
  1404975
  1024258
  1378889
  1512787
  775754
GH32
  798393
GH35
  1446217
  1487357
  1487358
  1409386
GH37
  1351752
  1335552
GH38
  1561035
  1521250
  1367056
GH43
  1456636
  1337727
  154422
  1094130
GH43+CBM35
  1477460
GH44
  1339899
GH45
  1348479
  318633
  1340194
GH47
  1380721
  1359649
  1480138
  361895
  1341659
GH51
  1394312
  1461559
GH53
  1342626
GH55
  1488971
  1395679
GH63
  674048
GH71
  1399130
  1356121
  1540066
  1209937
  1487318
GH72+CBM43
  1427816
GH74
  581694
GH76
  1407721
GH78
  1468532
  1457372
GH79
  1403331
  1398761
  1483864
  1418252
  1352206
  1464571
  510420
  1405199
  1418993
  1461177
  1556207
  1486091
GH85
  1459242
GH88
  1497185
GH89
  1340779
GH92
  1400602
  1454753
  1404708
  1500721
  1523084
GH93
  397425
GH95
  1356067
GH105
  1409502
  1552450
GH115
  1405726
GH125
  1480152
GH128
  1350639
  650752
  1403609
  1480632
  1345194
  1376367
  1454086
GH131
  1518452
GH131+CBM1
  492772
GH135
  1342558
GH152
  1467926
  165618
  1400738
  1413929
  1395369
GH154
  1408659
GH195
  1487477
GHnc
  764172
  1402319
  1351910
  1537733
  1346712
GT1
  1397349
  869978
  408947
  1482552
  1482584
  869880
  1405799
  1402895
  1396537
  1415158
  1413033
GT2
  1393775
  1349780
  1508596
  1356999
  1413121
  1398751
  1464062
  932279
  1396774
  1448672
  1507774
  1404293
  1482320
  1456606
GT3
  1421257
GT4
  1411823
  1351736
  1536076
  1399956
GT8
  1389600
  1415910
  1406548
  1479172
  1408014
  1431821
  592044
  59161
  1481729
  1556528
GT15
  1421362
  1093726
  1395780
  1094852
GT17
  1394917
GT20
  1559400
  1395269
  1486693
  266418
GT21
  345799
GT22
  392112
  1480513
  1434805
  1459704
GT24
  1409992
GT31
  1396153
GT32
  749849
GT33
  292085
GT35
  1407367
GT39
  807043
  1361645
  1440713
GT41
  1396209
GT48
  1336248
  1480941
GT49
  1337714
GT50
  1395627
GT57
  1411094
  1397130
GT58
  1369466
GT59
  1337971
GT66
  1061877
GT69
  1363027
  1407613
GT76
  1348329
GT90
  1407660
GTnc
  1343909
  1402239
  1356082
  1417689
  1554985
  1464072
PL4
  1338216
  1359848
PL8
  645293
  578935
  1337234
PL14
  1360848
  1406038
  780901
  1344440
  1354240
  1365315
  780643
  1402893
  1423375
PL35
  1347831
  346399
PL38
  1260002
  1337835
PL42
  1532761
CE1
  1456088
  1351389
CE4
  1338011
  1366073
  1333300
CE8
  1417825
  1417826
  835216
  1349037
CE9
  766590
CE12
  832761
CE15
  1396728
CE16
  1467339
  1363724
  1412498
  1395444
CEnc
  1464141
  1395893
  849959
  1403124
  1343970
  1362831
  1423207
AA1
  1417405
  1398241
  1365342
  435106
  1407672
  224137
  1352317
  86847
  1000280
  657909
  357274
AA2
  310665
  1185543
  1359988
  918032
  1486819
  1110945
  1363610
  1560842
  897918
  1340324
  1347226
  1418086
  1360396
  1487292
  935251
  1412926
  855582
  1487275
  1487289
  1405443
AA3
  1424706
  1490162
  1483602
  1538961
  1509436
  1481505
  1477130
  1458629
  1358588
  823803
  1455149
  1519533
  1327691
  1407962
  1414090
  1343556
  1484504
  1410997
  1422328
  1388653
  1408514
  1488846
  1519516
  1352226
  1483588
  1394538
  1399288
  1349632
  1467319
  1410843
  1349968
  1051827
  1399257
  1364967
  1404761
  1479630
AA5
  1420175
  713930
  1348579
  1384730
  1557562
  1353775
  1550914
  1362263
AA6
  1406714
  1406722
  1355660
AA7
  653867
  1388977
  1490313
AA8+AA3
  1364243
AA8+CBM1
  1395611
AA9
  658319
  1486043
  1357151
  1420749
  1037732
  1339229
  1339695
  1478472
  658275
  1401263
  1408439
  932606
  1456024
  1484804
  1403153
AA9+CBM1
  1452362
  1455691
AA14
  1390193
  1446769
  1409784
  1413798
CBM1
  719128
  1488932
CBM1+CE1
  139112
  1420654
CBM1+CE15
  1486135
CBM1+CE16
  1404492
CBM1+GH10
  16190
  1413663
  659690
CBM1+GH27
  1498325
CBM1+GH3
  593055
CBM1+GH5
  1340811
  1339838
  1362161
  1401866
CBM1+GH6
  1477052
CBM12
  1399441
CBM13
  1457405
  1485890
  1396008
CBM13+CBM13
  1407910
  1406233
CBM18+GH16
  1410461
CBM18+GH18
  1363986
CBM19
  1410807
CBM21
  1562388
  815578
  1416551
CBM48
  1399687
CBM48+GH13
  1553356
CBM50
  1465600
  1407971
CBM50+CBM50
  594802
  1487208
CBM50+CBM50+CBM50+CBM50+CBM50+CBM50+CBM50
  1411835
CBMnc
  1350055

This is Polyporus brumalis BRFM 1820 v1.0 (Polbr1).